Platelet activation, signaling and aggregation

Organism: Schizosaccharomyces pombe
Source: Reactome R-SPO-76002; GO: platelet activation (GO:0030168)

Inferred computationally, by protein orthology, from the curated human pathway; names of forms and residue numbers follow that pathway's proteins.

Evidence (PubMed): 1672265, 2018971, 8704248, 16543958, 17059469, 11511514, 12681240, 12411949

Part of: Hemostasis
Child pathways:
- Response to elevated platelet cytosolic Ca2+
- Signal amplification
- GPVI-mediated activation cascade
- Effects of PIP2 hydrolysis

Participating genes (sub-pathways included) (28): SPAC27E2.03c, SPAC9G1.05, SPBC1348.10c, SPBC3D6.13c, abc1, abc4, act1, ain1, arp9, cdc37, ksg1, mgl1, nse3, nto1, oga1, pck1, pck2, plb1, plb2, plb3, plb4, plb5, plc1, psy1, sec1, sod1, sty1, vti1